Organism: Chitinasiproducens palmae. Proteins placed by automatic annotation (unreviewed entries).

Sub-pathway: acetoacetate and fumarate from L-phenylalanine
Step 1 of 6: phenylalanine 4-monooxygenase (EC 1.14.16.1). Genes: SAMN05216551_105148 (A0A1H2PPC9)
  (6R)-L-erythro-5,6,7,8-tetrahydrobiopterin + L-phenylalanine + O2 = (4aS,6R)-4a-hydroxy-L-erythro-5,6,7,8-tetrahydrobiopterin + L-tyrosine [RHEA:20273]
Step 4 of 6: homogentisate 1,2-dioxygenase (EC 1.13.11.5). Genes: hmgA (SAMN05216551_111162, A0A1H2PUD1)
  homogentisate + O2 = 4-maleylacetoacetate + H(+) [RHEA:15449]

Not placed at a step:
Other members. Genes: SAMN05216551_111161 (A0A1H2PTG9)

Pathway: L-phenylalanine degradation (amino-acid degradation) in Chitinasiproducens palmae.
